# Sulfur metabolism - Bacillaceae bacterium IKA-2
KEGG pathway bbam00920
Organism: Bacillaceae bacterium IKA-2 (Prokaryotes > Bacteria > Bacilli > unclassified Bacillaceae)
Derived from the reference map by orthology, which does not show that the pathway is active here.
Only part of this genome's gene assignments is listed here.
Class: Metabolism > Energy metabolism

Sulfur is an essential element for life and the metabolism of organic sulfur compounds plays an important role in the global sulfur cycle. Sulfur occurs in various oxidation states ranging from +6 in sulfate to -2 in sulfide (H2S). Sulfate reduction can occur in both an energy consuming assimilatory pathway and an energy producing dissimilatory pathway. The assimilatory pathway, which is found in a wide range of organisms, produces reduced sulfur compounds for the biosynthesis of S-containing amino acids and does not lead to direct excretion of sulfide. In the dissimilatory pathway, which is restricted to obligatory anaerobic bacterial and archaeal lineages, sulfate (or sulfur) is the terminal electron acceptor of the respiratory chain producing large quantities of inorganic sulfide. Both pathways start from the activation of sulfate by reaction with ATP to form adenylyl sulfate (APS). In the assimilatory pathway APS is converted to 3'-phosphoadenylyl sulfate (PAPS) and then reduced to sulfite, and sulfite is further reduced to sulfide by the assimilatory sulfite reductase. In the dissimilatory pathway APS is directly reduced to sulfite, and sulfite is further reduced to sulfide by the dissimilatory sulfite reductase. The capacity for oxidation of sulfur is quite widespread among bacteria and archaea, comprising phototrophs and chemolithoautotrophs. The SOX (sulfur-oxidation) system is a well-known sulfur oxidation pathway and is found in both photosynthetic and non-photosynthetic sulfur-oxidizing bacteria. Green sulfur bacteria and purple sulfur bacteria carry out anoxygenic photosynthesis with reduced sulfur compounds such as sulfide and elemental sulfur, as well as thiosulfate (in some species with the SOX system), as the electron donor for photoautotrophic growth. In some chemolithoautotrophic sulfur oxidizers (such as Thiobacillus denitrificans), it has been suggested that dissimilatory sulfur reduction enzymes operate in the reverse direction, forming a sulfur oxidation pathway from sulfite to APS and then to sulfate.

Assimilatory sulfate reduction, sulfate => H2S (module M00176, complete in this genome)
Step 1: Sulfate <=> Adenylyl sulfate. ATP + Sulfate <=> Diphosphate + Adenylyl sulfate (R00529, EC 2.7.7.4). Catalysed by sulfate adenylyltransferase: sat (RJD24_17335).
Step 2: Adenylyl sulfate => 3'-Phosphoadenylyl sulfate. ATP + Adenylyl sulfate <=> ADP + 3'-Phosphoadenylyl sulfate (R00509, EC 2.7.1.25). Catalysed by adenylylsulfate kinase: cysC (RJD24_17325).
Step 3: 3'-Phosphoadenylyl sulfate => Sulfite. Reaction R02021.
Step 4: Sulfite <=> Hydrogen sulfide. Hydrogen sulfide + 3 NADP+ + 3 H2O <=> Sulfite + 3 NADPH + 3 H+ (R00858, EC 1.8.1.2). Catalysed by sulfite reductase (NADPH) hemoprotein beta-component: cysI (RJD24_11350).

Cysteine biosynthesis, serine => cysteine (module M00021, complete in this genome)
Step 1: L-Serine => O-Acetyl-L-serine. L-Serine + Acetyl-CoA <=> O-Acetyl-L-serine + CoA (R00586, EC 2.3.1.30). Catalysed by serine O-acetyltransferase: cysE (RJD24_00750).
Step 2: O-Acetyl-L-serine + Hydrogen sulfide => L-Cysteine. O-Acetyl-L-serine + Hydrogen sulfide <=> L-Cysteine + Acetate (R00897, EC 2.5.1.47). Catalysed by cysteine synthase: cysK (RJD24_00930), cysK (RJD24_16885).

Further reactions
  L-Homoserine => O-Succinyl-L-homoserine. Succinyl-CoA + L-Homoserine <=> CoA + O-Succinyl-L-homoserine (R01777, EC 2.3.1.46). Catalysed by homoserine O-succinyltransferase/O-acetyltransferase: metA (RJD24_11905).

Modules complete in this genome
  Cysteine biosynthesis, serine => cysteine (M00021)
  Assimilatory sulfate reduction, sulfate => H2S (M00176)
